Organism: Antarcticimicrobium luteum. Proteins placed by automatic annotation (unreviewed entries).

Sub-pathway: IMP from 5-formamido-1-(5-phospho-D-ribosyl)imidazole-4-carboxamide
Step 1 of 1: IMP cyclohydrolase (EC 3.5.4.10); phosphoribosylaminoimidazolecarboxamide formyltransferase (EC 2.1.2.3). Genes: purH (E1832_12810, A0A4R5V305)
  IMP + H2O = 5-formamido-1-(5-phospho-D-ribosyl)imidazole-4-carboxamide [RHEA:18445]
  (6R)-10-formyltetrahydrofolate + 5-amino-1-(5-phospho-beta-D-ribosyl)imidazole-4-carboxamide = 5-formamido-1-(5-phospho-D-ribosyl)imidazole-4-carboxamide + (6S)-5,6,7,8-tetrahydrofolate [RHEA:22192]

Sub-pathway: N(1)-(5-phospho-D-ribosyl)glycinamide from 5-phospho-alpha-D-ribose 1-diphosphate
Step 1 of 2: amidophosphoribosyltransferase (EC 2.4.2.14). Genes: purF (E1832_17250, A0A4R5UVS5)
  5-phospho-beta-D-ribosylamine + L-glutamate + diphosphate = 5-phospho-alpha-D-ribose 1-diphosphate + L-glutamine + H2O [RHEA:14905]
Step 2 of 2: phosphoribosylamine--glycine ligase (EC 6.3.4.13). Genes: purD (E1832_17750, A0A4R5UV44)
  5-phospho-beta-D-ribosylamine + glycine + ATP = N(1)-(5-phospho-beta-D-ribosyl)glycinamide + ADP + phosphate + H(+) [RHEA:17453]

Sub-pathway: N(2)-formyl-N(1)-(5-phospho-D-ribosyl)glycinamide from N(1)-(5-phospho-D-ribosyl)glycinamide (10-formyl THF route)
Step 1 of 1: phosphoribosylglycinamide formyltransferase 1 (EC 2.1.2.2). Genes: purN (E1832_06880, A0A4R5VDD2)
  N(1)-(5-phospho-beta-D-ribosyl)glycinamide + (6R)-10-formyltetrahydrofolate = N(2)-formyl-N(1)-(5-phospho-beta-D-ribosyl)glycinamide + (6S)-5,6,7,8-tetrahydrofolate + H(+) [RHEA:15053]

Sub-pathway: 5-amino-1-(5-phospho-D-ribosyl)imidazole from N(2)-formyl-N(1)-(5-phospho-D-ribosyl)glycinamide
Step 1 of 2: phosphoribosylformylglycinamidine synthase (EC 6.3.5.3). Genes: purL (E1832_06815, A0A4R5VDH3), purS (E1832_06735, A0A4R5VET5)
  N(2)-formyl-N(1)-(5-phospho-beta-D-ribosyl)glycinamide + L-glutamine + ATP + H2O = 2-formamido-N(1)-(5-O-phospho-beta-D-ribosyl)acetamidine + L-glutamate + ADP + phosphate + H(+) [RHEA:17129]
Step 1 of 2: phosphoribosylformylglycinamidine synthase (EC 6.3.5.3); glutaminase (EC 3.5.1.2). Genes: purQ (E1832_06725, A0A4R5VDA8)
  N(2)-formyl-N(1)-(5-phospho-beta-D-ribosyl)glycinamide + L-glutamine + ATP + H2O = 2-formamido-N(1)-(5-O-phospho-beta-D-ribosyl)acetamidine + L-glutamate + ADP + phosphate + H(+) [RHEA:17129]
  L-glutamine + H2O = L-glutamate + NH4(+) [RHEA:15889]
Step 2 of 2: phosphoribosylformylglycinamidine cyclo-ligase (EC 6.3.3.1). Genes: purM (E1832_06885, A0A4R5VDV6)
  2-formamido-N(1)-(5-O-phospho-beta-D-ribosyl)acetamidine + ATP = 5-amino-1-(5-phospho-beta-D-ribosyl)imidazole + ADP + phosphate + H(+) [RHEA:23032]

Sub-pathway: 5-amino-1-(5-phospho-D-ribosyl)imidazole-4-carboxylate from 5-amino-1-(5-phospho-D-ribosyl)imidazole (N5-CAIR route)
Step 1 of 2: 5-(carboxyamino)imidazole ribonucleotide synthase (EC 6.3.4.18). Genes: purK (E1832_21590, A0A4R5UQU1)
  5-amino-1-(5-phospho-beta-D-ribosyl)imidazole + hydrogencarbonate + ATP = 5-carboxyamino-1-(5-phospho-D-ribosyl)imidazole + ADP + phosphate + 2 H(+) [RHEA:19317]
Step 2 of 2: 5-(carboxyamino)imidazole ribonucleotide mutase (EC 5.4.99.18). Genes: purE (E1832_21585, A0A4R5UQF0)
  5-carboxyamino-1-(5-phospho-D-ribosyl)imidazole + H(+) = 5-amino-1-(5-phospho-D-ribosyl)imidazole-4-carboxylate [RHEA:13193]

Sub-pathway: 5-amino-1-(5-phospho-D-ribosyl)imidazole-4-carboxamide from 5-amino-1-(5-phospho-D-ribosyl)imidazole-4-carboxylate
Step 1 of 2: phosphoribosylaminoimidazolesuccinocarboxamide synthase (EC 6.3.2.6). Genes: purC (E1832_06740, A0A4R5VEZ5)
  5-amino-1-(5-phospho-D-ribosyl)imidazole-4-carboxylate + L-aspartate + ATP = (2S)-2-[5-amino-1-(5-phospho-beta-D-ribosyl)imidazole-4-carboxamido]succinate + ADP + phosphate + 2 H(+) [RHEA:22628]
Step 2 of 2: adenylosuccinate lyase (EC 4.3.2.2). Genes: E1832_03885 (A0A4R5VFK0)
  (2S)-2-[5-amino-1-(5-phospho-beta-D-ribosyl)imidazole-4-carboxamido]succinate = 5-amino-1-(5-phospho-beta-D-ribosyl)imidazole-4-carboxamide + fumarate [RHEA:23920]
  N(6)-(1,2-dicarboxyethyl)-AMP = fumarate + AMP [RHEA:16853]

Sub-pathway: formate from 10-formyl-5,6,7,8-tetrahydrofolate
Step 1 of 1: formyltetrahydrofolate deformylase (EC 3.5.1.10). Genes: purU (E1832_18090, A0A4R5UVA4)
  (6R)-10-formyltetrahydrofolate + H2O = (6S)-5,6,7,8-tetrahydrofolate + formate + H(+) [RHEA:19833]

Pathway: IMP biosynthesis via de novo pathway (purine metabolism) in Antarcticimicrobium luteum.
